evm_27.TU.AmTr_v1.0_scaffold00001.413 targets
Amborella trichopoda, PlantRegMap

Method: promoter scan with the factor's binding motif, no further support

Genes with the motif in their promoter (799):
evm_27.TU.AmTr_v1.0_scaffold00001.16 evm_27.TU.AmTr_v1.0_scaffold00001.168 evm_27.TU.AmTr_v1.0_scaffold00001.217 evm_27.TU.AmTr_v1.0_scaffold00001.225 evm_27.TU.AmTr_v1.0_scaffold00001.226 evm_27.TU.AmTr_v1.0_scaffold00001.306 evm_27.TU.AmTr_v1.0_scaffold00001.322 evm_27.TU.AmTr_v1.0_scaffold00001.325 evm_27.TU.AmTr_v1.0_scaffold00001.337 evm_27.TU.AmTr_v1.0_scaffold00001.409 evm_27.TU.AmTr_v1.0_scaffold00001.419 evm_27.TU.AmTr_v1.0_scaffold00001.445 evm_27.TU.AmTr_v1.0_scaffold00001.484 evm_27.TU.AmTr_v1.0_scaffold00001.513 evm_27.TU.AmTr_v1.0_scaffold00001.525 evm_27.TU.AmTr_v1.0_scaffold00001.530 evm_27.TU.AmTr_v1.0_scaffold00001.559 evm_27.TU.AmTr_v1.0_scaffold00001.565 evm_27.TU.AmTr_v1.0_scaffold00001.592 evm_27.TU.AmTr_v1.0_scaffold00001.6 evm_27.TU.AmTr_v1.0_scaffold00002.1 evm_27.TU.AmTr_v1.0_scaffold00002.154 evm_27.TU.AmTr_v1.0_scaffold00002.167 evm_27.TU.AmTr_v1.0_scaffold00002.2 evm_27.TU.AmTr_v1.0_scaffold00002.271
evm_27.TU.AmTr_v1.0_scaffold00002.283 evm_27.TU.AmTr_v1.0_scaffold00002.304 evm_27.TU.AmTr_v1.0_scaffold00002.305 evm_27.TU.AmTr_v1.0_scaffold00002.359 evm_27.TU.AmTr_v1.0_scaffold00002.383 evm_27.TU.AmTr_v1.0_scaffold00002.522 evm_27.TU.AmTr_v1.0_scaffold00002.534 evm_27.TU.AmTr_v1.0_scaffold00002.543 evm_27.TU.AmTr_v1.0_scaffold00002.569 evm_27.TU.AmTr_v1.0_scaffold00002.581 evm_27.TU.AmTr_v1.0_scaffold00002.591 evm_27.TU.AmTr_v1.0_scaffold00002.610 evm_27.TU.AmTr_v1.0_scaffold00002.638 evm_27.TU.AmTr_v1.0_scaffold00002.646 evm_27.TU.AmTr_v1.0_scaffold00002.656 evm_27.TU.AmTr_v1.0_scaffold00002.658 evm_27.TU.AmTr_v1.0_scaffold00002.669 evm_27.TU.AmTr_v1.0_scaffold00002.672 evm_27.TU.AmTr_v1.0_scaffold00002.77 evm_27.TU.AmTr_v1.0_scaffold00002.95 evm_27.TU.AmTr_v1.0_scaffold00003.143 evm_27.TU.AmTr_v1.0_scaffold00003.168 evm_27.TU.AmTr_v1.0_scaffold00003.189 evm_27.TU.AmTr_v1.0_scaffold00003.2 evm_27.TU.AmTr_v1.0_scaffold00003.203
evm_27.TU.AmTr_v1.0_scaffold00003.208 evm_27.TU.AmTr_v1.0_scaffold00003.299 evm_27.TU.AmTr_v1.0_scaffold00003.326 evm_27.TU.AmTr_v1.0_scaffold00003.380 evm_27.TU.AmTr_v1.0_scaffold00003.387 evm_27.TU.AmTr_v1.0_scaffold00003.402 evm_27.TU.AmTr_v1.0_scaffold00003.422 evm_27.TU.AmTr_v1.0_scaffold00003.457 evm_27.TU.AmTr_v1.0_scaffold00003.56 evm_27.TU.AmTr_v1.0_scaffold00003.57 evm_27.TU.AmTr_v1.0_scaffold00003.6 evm_27.TU.AmTr_v1.0_scaffold00003.9 evm_27.TU.AmTr_v1.0_scaffold00004.166 evm_27.TU.AmTr_v1.0_scaffold00004.184 evm_27.TU.AmTr_v1.0_scaffold00004.223 evm_27.TU.AmTr_v1.0_scaffold00004.299 evm_27.TU.AmTr_v1.0_scaffold00004.90 evm_27.TU.AmTr_v1.0_scaffold00005.108 evm_27.TU.AmTr_v1.0_scaffold00005.129 evm_27.TU.AmTr_v1.0_scaffold00005.194 evm_27.TU.AmTr_v1.0_scaffold00005.209 evm_27.TU.AmTr_v1.0_scaffold00005.236 evm_27.TU.AmTr_v1.0_scaffold00005.239 evm_27.TU.AmTr_v1.0_scaffold00005.39 evm_27.TU.AmTr_v1.0_scaffold00005.73
evm_27.TU.AmTr_v1.0_scaffold00005.78 evm_27.TU.AmTr_v1.0_scaffold00006.118 evm_27.TU.AmTr_v1.0_scaffold00006.13 evm_27.TU.AmTr_v1.0_scaffold00006.151 evm_27.TU.AmTr_v1.0_scaffold00006.154 evm_27.TU.AmTr_v1.0_scaffold00006.158 evm_27.TU.AmTr_v1.0_scaffold00006.2 evm_27.TU.AmTr_v1.0_scaffold00006.268 evm_27.TU.AmTr_v1.0_scaffold00006.306 evm_27.TU.AmTr_v1.0_scaffold00006.37 evm_27.TU.AmTr_v1.0_scaffold00006.83 evm_27.TU.AmTr_v1.0_scaffold00007.100 evm_27.TU.AmTr_v1.0_scaffold00007.109 evm_27.TU.AmTr_v1.0_scaffold00007.125 evm_27.TU.AmTr_v1.0_scaffold00007.149 evm_27.TU.AmTr_v1.0_scaffold00007.166 evm_27.TU.AmTr_v1.0_scaffold00007.291 evm_27.TU.AmTr_v1.0_scaffold00007.345 evm_27.TU.AmTr_v1.0_scaffold00007.351 evm_27.TU.AmTr_v1.0_scaffold00007.352 evm_27.TU.AmTr_v1.0_scaffold00007.364 evm_27.TU.AmTr_v1.0_scaffold00007.394 evm_27.TU.AmTr_v1.0_scaffold00007.57 evm_27.TU.AmTr_v1.0_scaffold00008.132 evm_27.TU.AmTr_v1.0_scaffold00008.142
evm_27.TU.AmTr_v1.0_scaffold00008.28 evm_27.TU.AmTr_v1.0_scaffold00008.3 evm_27.TU.AmTr_v1.0_scaffold00008.49 evm_27.TU.AmTr_v1.0_scaffold00009.125 evm_27.TU.AmTr_v1.0_scaffold00009.137 evm_27.TU.AmTr_v1.0_scaffold00009.157 evm_27.TU.AmTr_v1.0_scaffold00009.160 evm_27.TU.AmTr_v1.0_scaffold00009.217 evm_27.TU.AmTr_v1.0_scaffold00009.240 evm_27.TU.AmTr_v1.0_scaffold00009.399 evm_27.TU.AmTr_v1.0_scaffold00009.4 evm_27.TU.AmTr_v1.0_scaffold00009.431 evm_27.TU.AmTr_v1.0_scaffold00009.99 evm_27.TU.AmTr_v1.0_scaffold00010.102 evm_27.TU.AmTr_v1.0_scaffold00010.142 evm_27.TU.AmTr_v1.0_scaffold00010.171 evm_27.TU.AmTr_v1.0_scaffold00010.172 evm_27.TU.AmTr_v1.0_scaffold00010.315 evm_27.TU.AmTr_v1.0_scaffold00010.354 evm_27.TU.AmTr_v1.0_scaffold00010.425 evm_27.TU.AmTr_v1.0_scaffold00010.43 evm_27.TU.AmTr_v1.0_scaffold00010.448 evm_27.TU.AmTr_v1.0_scaffold00010.46 evm_27.TU.AmTr_v1.0_scaffold00010.492 evm_27.TU.AmTr_v1.0_scaffold00010.497
evm_27.TU.AmTr_v1.0_scaffold00010.517 evm_27.TU.AmTr_v1.0_scaffold00010.519 evm_27.TU.AmTr_v1.0_scaffold00010.63 evm_27.TU.AmTr_v1.0_scaffold00010.95 evm_27.TU.AmTr_v1.0_scaffold00011.106 evm_27.TU.AmTr_v1.0_scaffold00011.14 evm_27.TU.AmTr_v1.0_scaffold00011.178 evm_27.TU.AmTr_v1.0_scaffold00011.224 evm_27.TU.AmTr_v1.0_scaffold00011.57 evm_27.TU.AmTr_v1.0_scaffold00011.89 evm_27.TU.AmTr_v1.0_scaffold00011.98 evm_27.TU.AmTr_v1.0_scaffold00012.1 evm_27.TU.AmTr_v1.0_scaffold00012.14 evm_27.TU.AmTr_v1.0_scaffold00012.147 evm_27.TU.AmTr_v1.0_scaffold00012.15 evm_27.TU.AmTr_v1.0_scaffold00012.171 evm_27.TU.AmTr_v1.0_scaffold00012.209 evm_27.TU.AmTr_v1.0_scaffold00012.219 evm_27.TU.AmTr_v1.0_scaffold00012.24 evm_27.TU.AmTr_v1.0_scaffold00012.25 evm_27.TU.AmTr_v1.0_scaffold00012.286 evm_27.TU.AmTr_v1.0_scaffold00012.311 evm_27.TU.AmTr_v1.0_scaffold00012.328 evm_27.TU.AmTr_v1.0_scaffold00012.65 evm_27.TU.AmTr_v1.0_scaffold00013.110
evm_27.TU.AmTr_v1.0_scaffold00013.229 evm_27.TU.AmTr_v1.0_scaffold00013.282 evm_27.TU.AmTr_v1.0_scaffold00013.39 evm_27.TU.AmTr_v1.0_scaffold00013.53 evm_27.TU.AmTr_v1.0_scaffold00013.71 evm_27.TU.AmTr_v1.0_scaffold00013.72 evm_27.TU.AmTr_v1.0_scaffold00013.94 evm_27.TU.AmTr_v1.0_scaffold00014.136 evm_27.TU.AmTr_v1.0_scaffold00014.150 evm_27.TU.AmTr_v1.0_scaffold00014.42 evm_27.TU.AmTr_v1.0_scaffold00015.128 evm_27.TU.AmTr_v1.0_scaffold00015.20 evm_27.TU.AmTr_v1.0_scaffold00015.3 evm_27.TU.AmTr_v1.0_scaffold00015.53 evm_27.TU.AmTr_v1.0_scaffold00016.107 evm_27.TU.AmTr_v1.0_scaffold00016.134 evm_27.TU.AmTr_v1.0_scaffold00016.156 evm_27.TU.AmTr_v1.0_scaffold00016.160 evm_27.TU.AmTr_v1.0_scaffold00016.166 evm_27.TU.AmTr_v1.0_scaffold00016.262 evm_27.TU.AmTr_v1.0_scaffold00016.29 evm_27.TU.AmTr_v1.0_scaffold00016.331 evm_27.TU.AmTr_v1.0_scaffold00016.339 evm_27.TU.AmTr_v1.0_scaffold00016.343 evm_27.TU.AmTr_v1.0_scaffold00016.352
evm_27.TU.AmTr_v1.0_scaffold00016.370 evm_27.TU.AmTr_v1.0_scaffold00016.60 evm_27.TU.AmTr_v1.0_scaffold00016.75 evm_27.TU.AmTr_v1.0_scaffold00016.81 evm_27.TU.AmTr_v1.0_scaffold00017.104 evm_27.TU.AmTr_v1.0_scaffold00017.127 evm_27.TU.AmTr_v1.0_scaffold00017.16 evm_27.TU.AmTr_v1.0_scaffold00017.183 evm_27.TU.AmTr_v1.0_scaffold00017.220 evm_27.TU.AmTr_v1.0_scaffold00017.233 evm_27.TU.AmTr_v1.0_scaffold00017.240 evm_27.TU.AmTr_v1.0_scaffold00017.264 evm_27.TU.AmTr_v1.0_scaffold00017.33 evm_27.TU.AmTr_v1.0_scaffold00017.38 evm_27.TU.AmTr_v1.0_scaffold00017.41 evm_27.TU.AmTr_v1.0_scaffold00017.89 evm_27.TU.AmTr_v1.0_scaffold00018.10 evm_27.TU.AmTr_v1.0_scaffold00018.117 evm_27.TU.AmTr_v1.0_scaffold00018.12 evm_27.TU.AmTr_v1.0_scaffold00018.120 evm_27.TU.AmTr_v1.0_scaffold00018.148 evm_27.TU.AmTr_v1.0_scaffold00018.174 evm_27.TU.AmTr_v1.0_scaffold00018.40 evm_27.TU.AmTr_v1.0_scaffold00018.58 evm_27.TU.AmTr_v1.0_scaffold00018.95
evm_27.TU.AmTr_v1.0_scaffold00019.138 evm_27.TU.AmTr_v1.0_scaffold00019.202 evm_27.TU.AmTr_v1.0_scaffold00019.205 evm_27.TU.AmTr_v1.0_scaffold00019.239 evm_27.TU.AmTr_v1.0_scaffold00019.24 evm_27.TU.AmTr_v1.0_scaffold00019.256 evm_27.TU.AmTr_v1.0_scaffold00019.3 evm_27.TU.AmTr_v1.0_scaffold00019.317 evm_27.TU.AmTr_v1.0_scaffold00019.367 evm_27.TU.AmTr_v1.0_scaffold00019.389 evm_27.TU.AmTr_v1.0_scaffold00019.412 evm_27.TU.AmTr_v1.0_scaffold00019.87 evm_27.TU.AmTr_v1.0_scaffold00020.102 evm_27.TU.AmTr_v1.0_scaffold00020.105 evm_27.TU.AmTr_v1.0_scaffold00020.18 evm_27.TU.AmTr_v1.0_scaffold00020.21 evm_27.TU.AmTr_v1.0_scaffold00020.30 evm_27.TU.AmTr_v1.0_scaffold00020.84 evm_27.TU.AmTr_v1.0_scaffold00020.9 evm_27.TU.AmTr_v1.0_scaffold00021.100 evm_27.TU.AmTr_v1.0_scaffold00021.156 evm_27.TU.AmTr_v1.0_scaffold00021.213 evm_27.TU.AmTr_v1.0_scaffold00021.216 evm_27.TU.AmTr_v1.0_scaffold00021.232 evm_27.TU.AmTr_v1.0_scaffold00021.247
evm_27.TU.AmTr_v1.0_scaffold00021.272 evm_27.TU.AmTr_v1.0_scaffold00021.273 evm_27.TU.AmTr_v1.0_scaffold00021.277 evm_27.TU.AmTr_v1.0_scaffold00021.59 evm_27.TU.AmTr_v1.0_scaffold00022.103 evm_27.TU.AmTr_v1.0_scaffold00022.107 evm_27.TU.AmTr_v1.0_scaffold00022.112 evm_27.TU.AmTr_v1.0_scaffold00022.149 evm_27.TU.AmTr_v1.0_scaffold00022.152 evm_27.TU.AmTr_v1.0_scaffold00022.202 evm_27.TU.AmTr_v1.0_scaffold00022.223 evm_27.TU.AmTr_v1.0_scaffold00022.230 evm_27.TU.AmTr_v1.0_scaffold00022.243 evm_27.TU.AmTr_v1.0_scaffold00022.302 evm_27.TU.AmTr_v1.0_scaffold00022.358 evm_27.TU.AmTr_v1.0_scaffold00022.36 evm_27.TU.AmTr_v1.0_scaffold00022.39 evm_27.TU.AmTr_v1.0_scaffold00022.398 evm_27.TU.AmTr_v1.0_scaffold00023.10 evm_27.TU.AmTr_v1.0_scaffold00023.139 evm_27.TU.AmTr_v1.0_scaffold00023.195 evm_27.TU.AmTr_v1.0_scaffold00024.112 evm_27.TU.AmTr_v1.0_scaffold00024.127 evm_27.TU.AmTr_v1.0_scaffold00024.128 evm_27.TU.AmTr_v1.0_scaffold00024.136
evm_27.TU.AmTr_v1.0_scaffold00024.186 evm_27.TU.AmTr_v1.0_scaffold00024.199 evm_27.TU.AmTr_v1.0_scaffold00024.241 evm_27.TU.AmTr_v1.0_scaffold00024.315 evm_27.TU.AmTr_v1.0_scaffold00024.321 evm_27.TU.AmTr_v1.0_scaffold00024.33 evm_27.TU.AmTr_v1.0_scaffold00024.71 evm_27.TU.AmTr_v1.0_scaffold00024.80 evm_27.TU.AmTr_v1.0_scaffold00024.81 evm_27.TU.AmTr_v1.0_scaffold00025.115 evm_27.TU.AmTr_v1.0_scaffold00025.121 evm_27.TU.AmTr_v1.0_scaffold00025.149 evm_27.TU.AmTr_v1.0_scaffold00025.159 evm_27.TU.AmTr_v1.0_scaffold00025.170 evm_27.TU.AmTr_v1.0_scaffold00025.245 evm_27.TU.AmTr_v1.0_scaffold00025.255 evm_27.TU.AmTr_v1.0_scaffold00025.295 evm_27.TU.AmTr_v1.0_scaffold00025.301 evm_27.TU.AmTr_v1.0_scaffold00025.308 evm_27.TU.AmTr_v1.0_scaffold00025.34 evm_27.TU.AmTr_v1.0_scaffold00025.379 evm_27.TU.AmTr_v1.0_scaffold00026.98 evm_27.TU.AmTr_v1.0_scaffold00027.102 evm_27.TU.AmTr_v1.0_scaffold00027.139 evm_27.TU.AmTr_v1.0_scaffold00027.158
evm_27.TU.AmTr_v1.0_scaffold00027.86 evm_27.TU.AmTr_v1.0_scaffold00028.122 evm_27.TU.AmTr_v1.0_scaffold00028.28 evm_27.TU.AmTr_v1.0_scaffold00028.81 evm_27.TU.AmTr_v1.0_scaffold00028.9 evm_27.TU.AmTr_v1.0_scaffold00029.130 evm_27.TU.AmTr_v1.0_scaffold00029.187 evm_27.TU.AmTr_v1.0_scaffold00029.254 evm_27.TU.AmTr_v1.0_scaffold00029.294 evm_27.TU.AmTr_v1.0_scaffold00029.331 evm_27.TU.AmTr_v1.0_scaffold00029.35 evm_27.TU.AmTr_v1.0_scaffold00029.57 evm_27.TU.AmTr_v1.0_scaffold00029.80 evm_27.TU.AmTr_v1.0_scaffold00029.95 evm_27.TU.AmTr_v1.0_scaffold00030.114 evm_27.TU.AmTr_v1.0_scaffold00030.144 evm_27.TU.AmTr_v1.0_scaffold00030.69 evm_27.TU.AmTr_v1.0_scaffold00030.75 evm_27.TU.AmTr_v1.0_scaffold00031.102 evm_27.TU.AmTr_v1.0_scaffold00031.37 evm_27.TU.AmTr_v1.0_scaffold00031.45 evm_27.TU.AmTr_v1.0_scaffold00031.69 evm_27.TU.AmTr_v1.0_scaffold00032.117 evm_27.TU.AmTr_v1.0_scaffold00032.180 evm_27.TU.AmTr_v1.0_scaffold00032.287
evm_27.TU.AmTr_v1.0_scaffold00032.6 evm_27.TU.AmTr_v1.0_scaffold00032.79 evm_27.TU.AmTr_v1.0_scaffold00032.89 evm_27.TU.AmTr_v1.0_scaffold00033.120 evm_27.TU.AmTr_v1.0_scaffold00033.133 evm_27.TU.AmTr_v1.0_scaffold00033.219 evm_27.TU.AmTr_v1.0_scaffold00033.32 evm_27.TU.AmTr_v1.0_scaffold00033.41 evm_27.TU.AmTr_v1.0_scaffold00033.62 evm_27.TU.AmTr_v1.0_scaffold00034.127 evm_27.TU.AmTr_v1.0_scaffold00034.68 evm_27.TU.AmTr_v1.0_scaffold00034.80 evm_27.TU.AmTr_v1.0_scaffold00036.108 evm_27.TU.AmTr_v1.0_scaffold00036.116 evm_27.TU.AmTr_v1.0_scaffold00036.118 evm_27.TU.AmTr_v1.0_scaffold00036.178 evm_27.TU.AmTr_v1.0_scaffold00036.19 evm_27.TU.AmTr_v1.0_scaffold00036.194 evm_27.TU.AmTr_v1.0_scaffold00036.32 evm_27.TU.AmTr_v1.0_scaffold00036.39 evm_27.TU.AmTr_v1.0_scaffold00036.48 evm_27.TU.AmTr_v1.0_scaffold00036.92 evm_27.TU.AmTr_v1.0_scaffold00037.114 evm_27.TU.AmTr_v1.0_scaffold00037.19 evm_27.TU.AmTr_v1.0_scaffold00037.62
evm_27.TU.AmTr_v1.0_scaffold00037.90 evm_27.TU.AmTr_v1.0_scaffold00038.152 evm_27.TU.AmTr_v1.0_scaffold00038.181 evm_27.TU.AmTr_v1.0_scaffold00038.199 evm_27.TU.AmTr_v1.0_scaffold00038.243 evm_27.TU.AmTr_v1.0_scaffold00038.31 evm_27.TU.AmTr_v1.0_scaffold00039.138 evm_27.TU.AmTr_v1.0_scaffold00039.198 evm_27.TU.AmTr_v1.0_scaffold00039.89 evm_27.TU.AmTr_v1.0_scaffold00040.112 evm_27.TU.AmTr_v1.0_scaffold00040.132 evm_27.TU.AmTr_v1.0_scaffold00040.172 evm_27.TU.AmTr_v1.0_scaffold00040.181 evm_27.TU.AmTr_v1.0_scaffold00040.2 evm_27.TU.AmTr_v1.0_scaffold00040.248 evm_27.TU.AmTr_v1.0_scaffold00041.160 evm_27.TU.AmTr_v1.0_scaffold00041.168 evm_27.TU.AmTr_v1.0_scaffold00041.186 evm_27.TU.AmTr_v1.0_scaffold00041.19 evm_27.TU.AmTr_v1.0_scaffold00041.216 evm_27.TU.AmTr_v1.0_scaffold00041.273 evm_27.TU.AmTr_v1.0_scaffold00041.298 evm_27.TU.AmTr_v1.0_scaffold00042.3 evm_27.TU.AmTr_v1.0_scaffold00042.43 evm_27.TU.AmTr_v1.0_scaffold00043.58
evm_27.TU.AmTr_v1.0_scaffold00043.67 evm_27.TU.AmTr_v1.0_scaffold00044.172 evm_27.TU.AmTr_v1.0_scaffold00044.193 evm_27.TU.AmTr_v1.0_scaffold00044.209 evm_27.TU.AmTr_v1.0_scaffold00044.210 evm_27.TU.AmTr_v1.0_scaffold00044.47 evm_27.TU.AmTr_v1.0_scaffold00044.86 evm_27.TU.AmTr_v1.0_scaffold00044.93 evm_27.TU.AmTr_v1.0_scaffold00045.130 evm_27.TU.AmTr_v1.0_scaffold00045.155 evm_27.TU.AmTr_v1.0_scaffold00045.165 evm_27.TU.AmTr_v1.0_scaffold00045.167 evm_27.TU.AmTr_v1.0_scaffold00045.19 evm_27.TU.AmTr_v1.0_scaffold00045.193 evm_27.TU.AmTr_v1.0_scaffold00045.200 evm_27.TU.AmTr_v1.0_scaffold00045.201 evm_27.TU.AmTr_v1.0_scaffold00045.317 evm_27.TU.AmTr_v1.0_scaffold00045.33 evm_27.TU.AmTr_v1.0_scaffold00045.340 evm_27.TU.AmTr_v1.0_scaffold00045.5 evm_27.TU.AmTr_v1.0_scaffold00046.178 evm_27.TU.AmTr_v1.0_scaffold00047.103 evm_27.TU.AmTr_v1.0_scaffold00047.130 evm_27.TU.AmTr_v1.0_scaffold00047.145 evm_27.TU.AmTr_v1.0_scaffold00047.146
evm_27.TU.AmTr_v1.0_scaffold00047.166 evm_27.TU.AmTr_v1.0_scaffold00047.193 evm_27.TU.AmTr_v1.0_scaffold00047.90 evm_27.TU.AmTr_v1.0_scaffold00047.92 evm_27.TU.AmTr_v1.0_scaffold00048.216 evm_27.TU.AmTr_v1.0_scaffold00048.41 evm_27.TU.AmTr_v1.0_scaffold00048.74 evm_27.TU.AmTr_v1.0_scaffold00048.82 evm_27.TU.AmTr_v1.0_scaffold00048.86 evm_27.TU.AmTr_v1.0_scaffold00049.11 evm_27.TU.AmTr_v1.0_scaffold00049.110 evm_27.TU.AmTr_v1.0_scaffold00049.12 evm_27.TU.AmTr_v1.0_scaffold00049.14 evm_27.TU.AmTr_v1.0_scaffold00049.157 evm_27.TU.AmTr_v1.0_scaffold00049.161 evm_27.TU.AmTr_v1.0_scaffold00049.183 evm_27.TU.AmTr_v1.0_scaffold00049.198 evm_27.TU.AmTr_v1.0_scaffold00049.213 evm_27.TU.AmTr_v1.0_scaffold00049.230 evm_27.TU.AmTr_v1.0_scaffold00049.246 evm_27.TU.AmTr_v1.0_scaffold00049.261 evm_27.TU.AmTr_v1.0_scaffold00049.37 evm_27.TU.AmTr_v1.0_scaffold00049.8 evm_27.TU.AmTr_v1.0_scaffold00050.6 evm_27.TU.AmTr_v1.0_scaffold00050.81
evm_27.TU.AmTr_v1.0_scaffold00050.82 evm_27.TU.AmTr_v1.0_scaffold00050.87 evm_27.TU.AmTr_v1.0_scaffold00050.90 evm_27.TU.AmTr_v1.0_scaffold00052.107 evm_27.TU.AmTr_v1.0_scaffold00052.18 evm_27.TU.AmTr_v1.0_scaffold00052.61 evm_27.TU.AmTr_v1.0_scaffold00052.64 evm_27.TU.AmTr_v1.0_scaffold00052.90 evm_27.TU.AmTr_v1.0_scaffold00053.11 evm_27.TU.AmTr_v1.0_scaffold00053.185 evm_27.TU.AmTr_v1.0_scaffold00053.31 evm_27.TU.AmTr_v1.0_scaffold00055.11 evm_27.TU.AmTr_v1.0_scaffold00055.23 evm_27.TU.AmTr_v1.0_scaffold00055.33 evm_27.TU.AmTr_v1.0_scaffold00055.65 evm_27.TU.AmTr_v1.0_scaffold00056.145 evm_27.TU.AmTr_v1.0_scaffold00056.153 evm_27.TU.AmTr_v1.0_scaffold00056.159 evm_27.TU.AmTr_v1.0_scaffold00056.167 evm_27.TU.AmTr_v1.0_scaffold00056.18 evm_27.TU.AmTr_v1.0_scaffold00056.184 evm_27.TU.AmTr_v1.0_scaffold00056.207 evm_27.TU.AmTr_v1.0_scaffold00056.219 evm_27.TU.AmTr_v1.0_scaffold00056.223 evm_27.TU.AmTr_v1.0_scaffold00056.230
evm_27.TU.AmTr_v1.0_scaffold00056.31 evm_27.TU.AmTr_v1.0_scaffold00056.54 evm_27.TU.AmTr_v1.0_scaffold00056.65 evm_27.TU.AmTr_v1.0_scaffold00056.76 evm_27.TU.AmTr_v1.0_scaffold00057.146 evm_27.TU.AmTr_v1.0_scaffold00057.17 evm_27.TU.AmTr_v1.0_scaffold00057.181 evm_27.TU.AmTr_v1.0_scaffold00057.2 evm_27.TU.AmTr_v1.0_scaffold00057.242 evm_27.TU.AmTr_v1.0_scaffold00057.247 evm_27.TU.AmTr_v1.0_scaffold00057.46 evm_27.TU.AmTr_v1.0_scaffold00058.11 evm_27.TU.AmTr_v1.0_scaffold00058.135 evm_27.TU.AmTr_v1.0_scaffold00058.136 evm_27.TU.AmTr_v1.0_scaffold00058.151 evm_27.TU.AmTr_v1.0_scaffold00058.187 evm_27.TU.AmTr_v1.0_scaffold00058.191 evm_27.TU.AmTr_v1.0_scaffold00058.215 evm_27.TU.AmTr_v1.0_scaffold00058.66 evm_27.TU.AmTr_v1.0_scaffold00058.79 evm_27.TU.AmTr_v1.0_scaffold00059.114 evm_27.TU.AmTr_v1.0_scaffold00059.118 evm_27.TU.AmTr_v1.0_scaffold00059.123 evm_27.TU.AmTr_v1.0_scaffold00059.150 evm_27.TU.AmTr_v1.0_scaffold00059.170
evm_27.TU.AmTr_v1.0_scaffold00059.188 evm_27.TU.AmTr_v1.0_scaffold00059.193 evm_27.TU.AmTr_v1.0_scaffold00059.251 evm_27.TU.AmTr_v1.0_scaffold00059.92 evm_27.TU.AmTr_v1.0_scaffold00060.123 evm_27.TU.AmTr_v1.0_scaffold00060.38 evm_27.TU.AmTr_v1.0_scaffold00060.85 evm_27.TU.AmTr_v1.0_scaffold00061.129 evm_27.TU.AmTr_v1.0_scaffold00061.188 evm_27.TU.AmTr_v1.0_scaffold00061.192 evm_27.TU.AmTr_v1.0_scaffold00061.250 evm_27.TU.AmTr_v1.0_scaffold00061.259 evm_27.TU.AmTr_v1.0_scaffold00061.266 evm_27.TU.AmTr_v1.0_scaffold00061.59 evm_27.TU.AmTr_v1.0_scaffold00061.62 evm_27.TU.AmTr_v1.0_scaffold00061.65 evm_27.TU.AmTr_v1.0_scaffold00061.70 evm_27.TU.AmTr_v1.0_scaffold00061.82 evm_27.TU.AmTr_v1.0_scaffold00062.147 evm_27.TU.AmTr_v1.0_scaffold00062.168 evm_27.TU.AmTr_v1.0_scaffold00062.182 evm_27.TU.AmTr_v1.0_scaffold00062.183 evm_27.TU.AmTr_v1.0_scaffold00065.127 evm_27.TU.AmTr_v1.0_scaffold00065.130 evm_27.TU.AmTr_v1.0_scaffold00065.17
evm_27.TU.AmTr_v1.0_scaffold00065.94 evm_27.TU.AmTr_v1.0_scaffold00066.114 evm_27.TU.AmTr_v1.0_scaffold00066.150 evm_27.TU.AmTr_v1.0_scaffold00066.160 evm_27.TU.AmTr_v1.0_scaffold00066.199 evm_27.TU.AmTr_v1.0_scaffold00066.213 evm_27.TU.AmTr_v1.0_scaffold00066.214 evm_27.TU.AmTr_v1.0_scaffold00066.281 evm_27.TU.AmTr_v1.0_scaffold00066.34 evm_27.TU.AmTr_v1.0_scaffold00066.65 evm_27.TU.AmTr_v1.0_scaffold00066.89 evm_27.TU.AmTr_v1.0_scaffold00067.122 evm_27.TU.AmTr_v1.0_scaffold00067.18 evm_27.TU.AmTr_v1.0_scaffold00067.226 evm_27.TU.AmTr_v1.0_scaffold00067.43 evm_27.TU.AmTr_v1.0_scaffold00067.45 evm_27.TU.AmTr_v1.0_scaffold00067.88 evm_27.TU.AmTr_v1.0_scaffold00067.93 evm_27.TU.AmTr_v1.0_scaffold00068.126 evm_27.TU.AmTr_v1.0_scaffold00068.19 evm_27.TU.AmTr_v1.0_scaffold00068.60 evm_27.TU.AmTr_v1.0_scaffold00069.106 evm_27.TU.AmTr_v1.0_scaffold00069.164 evm_27.TU.AmTr_v1.0_scaffold00069.177 evm_27.TU.AmTr_v1.0_scaffold00069.18
evm_27.TU.AmTr_v1.0_scaffold00069.184 evm_27.TU.AmTr_v1.0_scaffold00069.193 evm_27.TU.AmTr_v1.0_scaffold00069.65 evm_27.TU.AmTr_v1.0_scaffold00069.8 evm_27.TU.AmTr_v1.0_scaffold00069.9 evm_27.TU.AmTr_v1.0_scaffold00069.95 evm_27.TU.AmTr_v1.0_scaffold00070.116 evm_27.TU.AmTr_v1.0_scaffold00070.121 evm_27.TU.AmTr_v1.0_scaffold00070.138 evm_27.TU.AmTr_v1.0_scaffold00070.53 evm_27.TU.AmTr_v1.0_scaffold00071.116 evm_27.TU.AmTr_v1.0_scaffold00071.13 evm_27.TU.AmTr_v1.0_scaffold00071.135 evm_27.TU.AmTr_v1.0_scaffold00071.154 evm_27.TU.AmTr_v1.0_scaffold00071.178 evm_27.TU.AmTr_v1.0_scaffold00071.183 evm_27.TU.AmTr_v1.0_scaffold00071.27 evm_27.TU.AmTr_v1.0_scaffold00071.35 evm_27.TU.AmTr_v1.0_scaffold00071.36 evm_27.TU.AmTr_v1.0_scaffold00071.56 evm_27.TU.AmTr_v1.0_scaffold00071.68 evm_27.TU.AmTr_v1.0_scaffold00071.81 evm_27.TU.AmTr_v1.0_scaffold00072.122 evm_27.TU.AmTr_v1.0_scaffold00072.16 evm_27.TU.AmTr_v1.0_scaffold00072.30
evm_27.TU.AmTr_v1.0_scaffold00073.45 evm_27.TU.AmTr_v1.0_scaffold00074.100 evm_27.TU.AmTr_v1.0_scaffold00074.28 evm_27.TU.AmTr_v1.0_scaffold00074.32 evm_27.TU.AmTr_v1.0_scaffold00074.38 evm_27.TU.AmTr_v1.0_scaffold00074.45 evm_27.TU.AmTr_v1.0_scaffold00074.47 evm_27.TU.AmTr_v1.0_scaffold00074.97 evm_27.TU.AmTr_v1.0_scaffold00075.37 evm_27.TU.AmTr_v1.0_scaffold00076.24 evm_27.TU.AmTr_v1.0_scaffold00076.3 evm_27.TU.AmTr_v1.0_scaffold00076.69 evm_27.TU.AmTr_v1.0_scaffold00077.162 evm_27.TU.AmTr_v1.0_scaffold00077.171 evm_27.TU.AmTr_v1.0_scaffold00077.19 evm_27.TU.AmTr_v1.0_scaffold00077.192 evm_27.TU.AmTr_v1.0_scaffold00077.211 evm_27.TU.AmTr_v1.0_scaffold00077.217 evm_27.TU.AmTr_v1.0_scaffold00077.44 evm_27.TU.AmTr_v1.0_scaffold00077.57 evm_27.TU.AmTr_v1.0_scaffold00077.8 evm_27.TU.AmTr_v1.0_scaffold00078.104 evm_27.TU.AmTr_v1.0_scaffold00078.109 evm_27.TU.AmTr_v1.0_scaffold00078.125 evm_27.TU.AmTr_v1.0_scaffold00078.160
evm_27.TU.AmTr_v1.0_scaffold00078.177 evm_27.TU.AmTr_v1.0_scaffold00078.69 evm_27.TU.AmTr_v1.0_scaffold00079.102 evm_27.TU.AmTr_v1.0_scaffold00079.72 evm_27.TU.AmTr_v1.0_scaffold00080.26 evm_27.TU.AmTr_v1.0_scaffold00080.56 evm_27.TU.AmTr_v1.0_scaffold00081.1 evm_27.TU.AmTr_v1.0_scaffold00081.52 evm_27.TU.AmTr_v1.0_scaffold00083.43 evm_27.TU.AmTr_v1.0_scaffold00084.14 evm_27.TU.AmTr_v1.0_scaffold00084.41 evm_27.TU.AmTr_v1.0_scaffold00085.109 evm_27.TU.AmTr_v1.0_scaffold00085.80 evm_27.TU.AmTr_v1.0_scaffold00086.107 evm_27.TU.AmTr_v1.0_scaffold00086.42 evm_27.TU.AmTr_v1.0_scaffold00086.52 evm_27.TU.AmTr_v1.0_scaffold00086.67 evm_27.TU.AmTr_v1.0_scaffold00087.11 evm_27.TU.AmTr_v1.0_scaffold00087.53 evm_27.TU.AmTr_v1.0_scaffold00088.102 evm_27.TU.AmTr_v1.0_scaffold00088.108 evm_27.TU.AmTr_v1.0_scaffold00088.111 evm_27.TU.AmTr_v1.0_scaffold00088.16 evm_27.TU.AmTr_v1.0_scaffold00088.58 evm_27.TU.AmTr_v1.0_scaffold00088.88
evm_27.TU.AmTr_v1.0_scaffold00089.1 evm_27.TU.AmTr_v1.0_scaffold00089.29 evm_27.TU.AmTr_v1.0_scaffold00089.31 evm_27.TU.AmTr_v1.0_scaffold00089.32 evm_27.TU.AmTr_v1.0_scaffold00089.46 evm_27.TU.AmTr_v1.0_scaffold00089.57 evm_27.TU.AmTr_v1.0_scaffold00089.60 evm_27.TU.AmTr_v1.0_scaffold00089.73 evm_27.TU.AmTr_v1.0_scaffold00090.88 evm_27.TU.AmTr_v1.0_scaffold00092.103 evm_27.TU.AmTr_v1.0_scaffold00092.114 evm_27.TU.AmTr_v1.0_scaffold00092.131 evm_27.TU.AmTr_v1.0_scaffold00092.135 evm_27.TU.AmTr_v1.0_scaffold00092.37 evm_27.TU.AmTr_v1.0_scaffold00092.47 evm_27.TU.AmTr_v1.0_scaffold00093.56 evm_27.TU.AmTr_v1.0_scaffold00095.105 evm_27.TU.AmTr_v1.0_scaffold00095.106 evm_27.TU.AmTr_v1.0_scaffold00095.115 evm_27.TU.AmTr_v1.0_scaffold00095.128 evm_27.TU.AmTr_v1.0_scaffold00095.15 evm_27.TU.AmTr_v1.0_scaffold00095.156 evm_27.TU.AmTr_v1.0_scaffold00095.20 evm_27.TU.AmTr_v1.0_scaffold00096.41 evm_27.TU.AmTr_v1.0_scaffold00097.30
evm_27.TU.AmTr_v1.0_scaffold00097.37 evm_27.TU.AmTr_v1.0_scaffold00098.7 evm_27.TU.AmTr_v1.0_scaffold00099.49 evm_27.TU.AmTr_v1.0_scaffold00099.67 evm_27.TU.AmTr_v1.0_scaffold00100.49 evm_27.TU.AmTr_v1.0_scaffold00101.106 evm_27.TU.AmTr_v1.0_scaffold00101.117 evm_27.TU.AmTr_v1.0_scaffold00101.40 evm_27.TU.AmTr_v1.0_scaffold00101.57 evm_27.TU.AmTr_v1.0_scaffold00101.60 evm_27.TU.AmTr_v1.0_scaffold00101.66 evm_27.TU.AmTr_v1.0_scaffold00102.17 evm_27.TU.AmTr_v1.0_scaffold00102.24 evm_27.TU.AmTr_v1.0_scaffold00102.61 evm_27.TU.AmTr_v1.0_scaffold00103.109 evm_27.TU.AmTr_v1.0_scaffold00103.21 evm_27.TU.AmTr_v1.0_scaffold00103.69 evm_27.TU.AmTr_v1.0_scaffold00104.32 evm_27.TU.AmTr_v1.0_scaffold00104.57 evm_27.TU.AmTr_v1.0_scaffold00105.42 evm_27.TU.AmTr_v1.0_scaffold00105.5 evm_27.TU.AmTr_v1.0_scaffold00106.1 evm_27.TU.AmTr_v1.0_scaffold00106.105 evm_27.TU.AmTr_v1.0_scaffold00106.119 evm_27.TU.AmTr_v1.0_scaffold00106.45
evm_27.TU.AmTr_v1.0_scaffold00106.5 evm_27.TU.AmTr_v1.0_scaffold00106.56 evm_27.TU.AmTr_v1.0_scaffold00106.61 evm_27.TU.AmTr_v1.0_scaffold00106.68 evm_27.TU.AmTr_v1.0_scaffold00106.78 evm_27.TU.AmTr_v1.0_scaffold00106.89 evm_27.TU.AmTr_v1.0_scaffold00106.97 evm_27.TU.AmTr_v1.0_scaffold00109.136 evm_27.TU.AmTr_v1.0_scaffold00109.146 evm_27.TU.AmTr_v1.0_scaffold00109.68 evm_27.TU.AmTr_v1.0_scaffold00109.77 evm_27.TU.AmTr_v1.0_scaffold00109.85 evm_27.TU.AmTr_v1.0_scaffold00110.101 evm_27.TU.AmTr_v1.0_scaffold00110.105 evm_27.TU.AmTr_v1.0_scaffold00110.2 evm_27.TU.AmTr_v1.0_scaffold00110.54 evm_27.TU.AmTr_v1.0_scaffold00110.8 evm_27.TU.AmTr_v1.0_scaffold00110.80 evm_27.TU.AmTr_v1.0_scaffold00111.134 evm_27.TU.AmTr_v1.0_scaffold00111.42 evm_27.TU.AmTr_v1.0_scaffold00111.47 evm_27.TU.AmTr_v1.0_scaffold00111.81 evm_27.TU.AmTr_v1.0_scaffold00111.98 evm_27.TU.AmTr_v1.0_scaffold00112.39 evm_27.TU.AmTr_v1.0_scaffold00113.4
evm_27.TU.AmTr_v1.0_scaffold00114.38 evm_27.TU.AmTr_v1.0_scaffold00115.20 evm_27.TU.AmTr_v1.0_scaffold00115.3 evm_27.TU.AmTr_v1.0_scaffold00117.41 evm_27.TU.AmTr_v1.0_scaffold00117.60 evm_27.TU.AmTr_v1.0_scaffold00118.2 evm_27.TU.AmTr_v1.0_scaffold00118.3 evm_27.TU.AmTr_v1.0_scaffold00119.20 evm_27.TU.AmTr_v1.0_scaffold00119.86 evm_27.TU.AmTr_v1.0_scaffold00119.87 evm_27.TU.AmTr_v1.0_scaffold00119.88 evm_27.TU.AmTr_v1.0_scaffold00120.4 evm_27.TU.AmTr_v1.0_scaffold00122.26 evm_27.TU.AmTr_v1.0_scaffold00122.32 evm_27.TU.AmTr_v1.0_scaffold00122.5 evm_27.TU.AmTr_v1.0_scaffold00122.50 evm_27.TU.AmTr_v1.0_scaffold00124.11 evm_27.TU.AmTr_v1.0_scaffold00124.22 evm_27.TU.AmTr_v1.0_scaffold00124.23 evm_27.TU.AmTr_v1.0_scaffold00126.16 evm_27.TU.AmTr_v1.0_scaffold00127.17 evm_27.TU.AmTr_v1.0_scaffold00129.32 evm_27.TU.AmTr_v1.0_scaffold00129.87 evm_27.TU.AmTr_v1.0_scaffold00129.99 evm_27.TU.AmTr_v1.0_scaffold00131.25
evm_27.TU.AmTr_v1.0_scaffold00131.26 evm_27.TU.AmTr_v1.0_scaffold00132.30 evm_27.TU.AmTr_v1.0_scaffold00132.7 evm_27.TU.AmTr_v1.0_scaffold00133.20 evm_27.TU.AmTr_v1.0_scaffold00133.26 evm_27.TU.AmTr_v1.0_scaffold00135.68 evm_27.TU.AmTr_v1.0_scaffold00136.47 evm_27.TU.AmTr_v1.0_scaffold00136.60 evm_27.TU.AmTr_v1.0_scaffold00137.11 evm_27.TU.AmTr_v1.0_scaffold00137.15 evm_27.TU.AmTr_v1.0_scaffold00137.2 evm_27.TU.AmTr_v1.0_scaffold00138.30 evm_27.TU.AmTr_v1.0_scaffold00138.8 evm_27.TU.AmTr_v1.0_scaffold00140.17 evm_27.TU.AmTr_v1.0_scaffold00140.3 evm_27.TU.AmTr_v1.0_scaffold00141.1 evm_27.TU.AmTr_v1.0_scaffold00142.35 evm_27.TU.AmTr_v1.0_scaffold00143.4 evm_27.TU.AmTr_v1.0_scaffold00145.38 evm_27.TU.AmTr_v1.0_scaffold00146.54 evm_27.TU.AmTr_v1.0_scaffold00146.58 evm_27.TU.AmTr_v1.0_scaffold00147.3 evm_27.TU.AmTr_v1.0_scaffold00147.5 evm_27.TU.AmTr_v1.0_scaffold00148.5 evm_27.TU.AmTr_v1.0_scaffold00148.52
evm_27.TU.AmTr_v1.0_scaffold00148.56 evm_27.TU.AmTr_v1.0_scaffold00149.46 evm_27.TU.AmTr_v1.0_scaffold00149.52 evm_27.TU.AmTr_v1.0_scaffold00149.58 evm_27.TU.AmTr_v1.0_scaffold00149.63 evm_27.TU.AmTr_v1.0_scaffold00150.30 evm_27.TU.AmTr_v1.0_scaffold00150.7 evm_27.TU.AmTr_v1.0_scaffold00150.8 evm_27.TU.AmTr_v1.0_scaffold00152.16 evm_27.TU.AmTr_v1.0_scaffold00153.20 evm_27.TU.AmTr_v1.0_scaffold00154.38 evm_27.TU.AmTr_v1.0_scaffold00154.43 evm_27.TU.AmTr_v1.0_scaffold00154.48 evm_27.TU.AmTr_v1.0_scaffold00154.65 evm_27.TU.AmTr_v1.0_scaffold00155.19 evm_27.TU.AmTr_v1.0_scaffold00155.5 evm_27.TU.AmTr_v1.0_scaffold00157.7 evm_27.TU.AmTr_v1.0_scaffold00158.16 evm_27.TU.AmTr_v1.0_scaffold00158.2 evm_27.TU.AmTr_v1.0_scaffold00162.2 evm_27.TU.AmTr_v1.0_scaffold00162.24 evm_27.TU.AmTr_v1.0_scaffold00162.27 evm_27.TU.AmTr_v1.0_scaffold00162.36 evm_27.TU.AmTr_v1.0_scaffold00162.7 evm_27.TU.AmTr_v1.0_scaffold00164.24
evm_27.TU.AmTr_v1.0_scaffold00164.28 evm_27.TU.AmTr_v1.0_scaffold00164.6 evm_27.TU.AmTr_v1.0_scaffold00165.21 evm_27.TU.AmTr_v1.0_scaffold00165.47 evm_27.TU.AmTr_v1.0_scaffold00166.37 evm_27.TU.AmTr_v1.0_scaffold00167.6 evm_27.TU.AmTr_v1.0_scaffold00169.22 evm_27.TU.AmTr_v1.0_scaffold00170.33 evm_27.TU.AmTr_v1.0_scaffold00171.16 evm_27.TU.AmTr_v1.0_scaffold00173.12 evm_27.TU.AmTr_v1.0_scaffold00176.29 evm_27.TU.AmTr_v1.0_scaffold00177.16 evm_27.TU.AmTr_v1.0_scaffold00177.29 evm_27.TU.AmTr_v1.0_scaffold00177.31 evm_27.TU.AmTr_v1.0_scaffold00177.35 evm_27.TU.AmTr_v1.0_scaffold00179.9 evm_27.TU.AmTr_v1.0_scaffold00182.5 evm_27.TU.AmTr_v1.0_scaffold00184.5 evm_27.TU.AmTr_v1.0_scaffold00185.6 evm_27.TU.AmTr_v1.0_scaffold00186.22 evm_27.TU.AmTr_v1.0_scaffold00186.3 evm_27.TU.AmTr_v1.0_scaffold00186.8 evm_27.TU.AmTr_v1.0_scaffold00192.7 evm_27.TU.AmTr_v1.0_scaffold00197.1 evm_27.TU.AmTr_v1.0_scaffold00198.8
evm_27.TU.AmTr_v1.0_scaffold00199.9 evm_27.TU.AmTr_v1.0_scaffold00203.10 evm_27.TU.AmTr_v1.0_scaffold00203.5 evm_27.TU.AmTr_v1.0_scaffold00204.12 evm_27.TU.AmTr_v1.0_scaffold00204.13 evm_27.TU.AmTr_v1.0_scaffold00207.5 evm_27.TU.AmTr_v1.0_scaffold00211.6 evm_27.TU.AmTr_v1.0_scaffold00213.13 evm_27.TU.AmTr_v1.0_scaffold00213.8 evm_27.TU.AmTr_v1.0_scaffold00217.5 evm_27.TU.AmTr_v1.0_scaffold00240.1 evm_27.TU.AmTr_v1.0_scaffold00240.3 evm_27.TU.AmTr_v1.0_scaffold00240.4 evm_27.TU.AmTr_v1.0_scaffold00245.3 evm_27.TU.AmTr_v1.0_scaffold00252.3 evm_27.TU.AmTr_v1.0_scaffold00270.1 evm_27.TU.AmTr_v1.0_scaffold00270.2 evm_27.TU.AmTr_v1.0_scaffold00287.2 evm_27.TU.AmTr_v1.0_scaffold00350.1 evm_27.TU.AmTr_v1.0_scaffold00486.2 evm_27.TU.AmTr_v1.0_scaffold00512.1 evm_27.TU.AmTr_v1.0_scaffold00639.2 evm_27.TU.AmTr_v1.0_scaffold00656.2 evm_27.TU.AmTr_v1.0_scaffold00667.1 evm_27.TU.AmTr_v1.0_scaffold00676.1
evm_27.TU.AmTr_v1.0_scaffold00711.2 evm_27.TU.AmTr_v1.0_scaffold00940.1 evm_27.TU.AmTr_v1.0_scaffold01065.1 evm_27.TU.AmTr_v1.0_scaffold01143.2 evm_27.TU.AmTr_v1.0_scaffold01345.1 evm_27.TU.AmTr_v1.0_scaffold01428.1 evm_27.TU.AmTr_v1.0_scaffold01481.1 evm_27.TU.AmTr_v1.0_scaffold01836.1 evm_27.TU.AmTr_v1.0_scaffold01987.1 evm_27.TU.AmTr_v1.0_scaffold01999.1 evm_27.TU.AmTr_v1.0_scaffold02210.1 evm_27.TU.AmTr_v1.0_scaffold02223.1 evm_27.TU.AmTr_v1.0_scaffold02449.1 evm_27.TU.AmTr_v1.0_scaffold02623.1 evm_27.TU.AmTr_v1.0_scaffold02693.1 evm_27.TU.AmTr_v1.0_scaffold02744.1 evm_27.TU.AmTr_v1.0_scaffold03547.1 evm_27.TU.AmTr_v1.0_scaffold03576.1 evm_27.TU.AmTr_v1.0_scaffold03676.1 evm_27.TU.AmTr_v1.0_scaffold03703.1 evm_27.TU.AmTr_v1.0_scaffold03871.1 evm_27.TU.AmTr_v1.0_scaffold04647.1 evm_27.TU.AmTr_v1.0_scaffold04781.1 evm_27.TU.AmTr_v1.0_scaffold04794.1
